Coenzyme A biosynthesis in Sphingomonas aurantiaca

Class: Cofactor biosynthesis. Proteins placed by automatic annotation (unreviewed entries).

Sub-pathway: CoA from (R)-pantothenate
Step 1 of 5: pantothenate kinase (EC 2.7.1.33). Genes: coaX (C8J26_1744, A0A2T5GQ13)
  (R)-pantothenate + ATP = (R)-4'-phosphopantothenate + ADP + H(+) [RHEA:16373]
Step 3 of 5: phosphopantothenoylcysteine decarboxylase (EC 4.1.1.36); phosphopantothenate--cysteine ligase (CTP) (EC 6.3.2.5). Genes: coaBC (C8J26_1383, A0A2T5GP00)
  N-[(R)-4-phosphopantothenoyl]-L-cysteine + H(+) = (R)-4'-phosphopantetheine + CO2 [RHEA:16793]
  (R)-4'-phosphopantothenate + L-cysteine + CTP = N-[(R)-4-phosphopantothenoyl]-L-cysteine + CMP + diphosphate + H(+) [RHEA:19397]
Step 4 of 5: pantetheine-phosphate adenylyltransferase (EC 2.7.7.3). Genes: coaD (C8J26_0790, A0A2T5GT58)
  (R)-4'-phosphopantetheine + ATP + H(+) = 3'-dephospho-CoA + diphosphate [RHEA:19801]
Step 5 of 5: dephospho-CoA kinase (EC 2.7.1.24). Genes: coaE (C8J26_0201, A0A2T5GRH3)
  3'-dephospho-CoA + ATP = ADP + CoA + H(+) [RHEA:18245]
